Fatty acid beta-oxidation in Methylobacterium tarhaniae

Class: Lipid metabolism. Proteins placed by automatic annotation (unreviewed entries).

Member: 3-hydroxyacyl-CoA dehydrogenase (EC 1.1.1.35). Genes: VQ03_25825 (A0A0J6SHU6)
  a (3S)-3-hydroxyacyl-CoA + NAD(+) = a 3-oxoacyl-CoA + NADH + H(+) [RHEA:22432]
